CTP biosynthesis via salvage pathway in Citrobacter rodentium ICC168

Class: Pyrimidine metabolism. Proteins placed by automatic annotation (unreviewed entries).

Sub-pathway: CTP from cytidine
Step 1 of 3: uridine/cytidine kinase (EC 2.7.1.48). Genes: udk (ROD_22021, D2TQL9)
  uridine + ATP = UMP + ADP + H(+) [RHEA:16825]
  cytidine + ATP = CMP + ADP + H(+) [RHEA:24674]
